Pyrimidine biosynthesis in Tumebacillus avium AR23208

Genome GCF_002162355.1 (Bacilli); 9 of 10 orthologous groups present.

- PyrB, Asparta (COG0540; Hte carbamoyltransferase, catalytic subunit): CBW65_RS16270 (WP_087457699.1, 319 aa)
- AllB, Dihydroorotase (COG0044; EC 3.5.2.3): CBW65_RS16275 (WP_087457700.1, 428 aa), CBW65_RS18925 (WP_087458160.1, 461 aa)
- PyrD, Dihydroorotate dehydrogenase (COG0167; EC 1.3.5.2): CBW65_RS06200 (WP_198299764.1, 395 aa), CBW65_RS16295 (WP_087457704.1, 310 aa), CBW65_RS18920 (WP_087458159.1, 421 aa)
- PyrE, Orotate phosphoribosyltransferase (COG0461; EC 2.4.2.10): CBW65_RS16305 (WP_087457706.1, 209 aa)
- PyrF, Orotidine-5'-phosphate decarboxylase (COG0284; EC 4.1.1.23): CBW65_RS16300 (WP_087457705.1, 240 aa)
- Adk, Adenylate kinase (COG0563; EC 2.7.4.3): CBW65_RS08435 (WP_087456469.1, 216 aa)
- PyrH, Uridylate kinase (COG0528; EC 2.7.4.22): CBW65_RS03205 (WP_087455561.1, 247 aa), CBW65_RS17130 (WP_087457846.1, 239 aa)
- Ndk, Nucleoside diphosphate kinase (COG0105; EC 2.7.4.6): CBW65_RS04385 (WP_087455779.1, 322 aa), CBW65_RS19810 (WP_087458324.1, 148 aa)
- PyrG, CTP synthase (UTP-ammonia lyase) (COG0504; EC 6.3.4.2): CBW65_RS07810 (WP_087456386.1, 535 aa)
Not found in this genome: PyrC (COG0418)
